Glycolate biosynthesis in Phyllobacterium brassicacearum

Class: Organic acid metabolism. Proteins placed by automatic annotation (unreviewed entries).

Sub-pathway: glycolate from 2-phosphoglycolate
Step 1 of 1: phosphoglycolate phosphatase (EC 3.1.3.18). Genes: gph (CU102_05605, A0A2P7BTF1)
  2-phosphoglycolate + H2O = glycolate + phosphate [RHEA:14369]
